Organism: Brassica oleracea
Source: MapMan bin assignment (PLAZA 5.0)

Genes assigned to this bin (10):
BolC8t51417H, BolC3t15589H, BolC5t34964H, BolC2t06883H, BolC9t58721H, BolC5t34083H, BolC1t05042H, BolC3t13501H, BolC1t05797H, BolC3t16918H

MapMan bin: Chromatin organisation > post-translational histone modification > histone phosphorylation > protein kinase (MLK)
Identifier: 12.3.5.2
Parent bin: Chromatin organisation > post-translational histone modification > histone phosphorylation
